Phenylalanine metabolism in Legionella sainthelensi
Subsystem of 28087.13 (emmamglass/ProbioticsAndWomensHealth), a genome-scale metabolic model of Legionella sainthelensi. It holds 16 reactions and 27 genes.
The model file names no subsystems; reactions are grouped by the subsystem or pathway that their identifiers have in BiGG, VMH, KEGG or MetaCyc, so a group may be only a fragment of its pathway.
Gene identifiers with a prefix, such as cck:Ccar_03860, appear to be sequence matches in KEGG and can belong to other species.

1. Phenylpropanoate:NAD+ delta2-oxidoreductase, EC 1.3.1.31
   NADH + (E)-Cinnamate + H+ <=> Phenylpropanoate + NAD  (cytosol)
   Genes: cck:Ccar_03860

2. 3-phenylpropanoate,NADH:oxygen oxidoreductase (2,3-hydroxylating), EC 1.14.12.19
   NADH + O2 + H+ + Phenylpropanoate => cis-3-(3-carboxyethyl)-3,5-cyclohexadiene-1,2-diol + NAD  (cytosol)
   Genes: mik:FOE78_17695

3. Phenylpyruvate Dioxygenase, EC 1.13.11.27
   Phenylpyruvate + O2 => 2-Hydroxyphenylacetate + CO2  (cytosol)
   Genes: lsh:CAB17_07245

4. 2-phenylacetamide amidohydrolase, EC 3.5.1.4
   2-Phenylacetamide + H2O + H+ <=> NH3 + PACT  (cytosol)
   Genes: vei:Veis_0353 or lsh:CAB17_13775 or lsh:CAB17_13755 or lsh:CAB17_12500

5. Phenylacetate-Coa Ligase, EC 6.2.1.30
   PACT + ATP + CoA => Phenylacetyl-CoA + PPi + AMP + 2 H+  (cytosol)
   Genes: dba:Dbac_1405 or hau:Haur_0374 or eah:FA04_09495 or dwd:DSCW_47150

6. Phenylacetyl-Coa:Oxygen Oxidoreductase (1,2-Epoxidizing), EC 1.14.13.149
   NADPH + O2 + H+ + Phenylacetyl-CoA => 2-(1,2-Epoxy-1,2-dihydrophenyl)acetyl-CoA + H2O + NADP  (cytosol)
   Genes: pof:GS400_12190

7. 4-Hydroxy-2-Oxopentanoate Pyruvate-Lyase (Acetaldehyde-Forming), EC 4.1.3.39
   Pyruvate + Acetaldehyde <=> 4-Hydroxy-2-oxovalerate  (cytosol)
   Genes: lsh:CAB17_05915

8. 3-Hydroxyadipyl-Coa Dehydrogenase, EC 1.1.1.157, 1.1.1.35
   (3S)-3-Hydroxyadipyl-CoA + NAD <=> 3-Oxoadipyl-CoA + NADH + H+  (cytosol)
   Genes: lsh:CAB17_02830 or lsh:CAB17_13055

9. Succinyl-CoA:acetyl-CoA C-acyltransferase, EC 2.3.1.-, 2.3.1.16, 2.3.1.174
   Acetyl-CoA + Succinyl-CoA <=> 3-Oxoadipyl-CoA + CoA  (cytosol)
   Genes: lsh:CAB17_16930

10. Phenylalanine Transaminase, EC 2.6.1.1, 2.6.1.5, 2.6.1.57
   L-Glutamate + Phenylpyruvate <=> 2-Oxoglutarate + L-Phenylalanine  (cytosol)
   Genes: lsh:CAB17_10915 or lsh:CAB17_03560 or lsh:CAB17_10800 or mdv:C5Q96_00430 or lsh:CAB17_11000

11. L-Phenylalanine,Tetrahydrobiopterin:Oxygen Oxidoreductase (4-Hydroxylating), EC 1.14.16.1
   Tetrahydrobiopterin + O2 + L-Phenylalanine => H2O + L-Tyrosine + Dihydrobiopterin  (cytosol)
   Genes: lsh:CAB17_18830

12. 3-(3-Hydroxyphenyl)Propanoate,Nadh:Oxygen Oxidoreductase (2-Hydroxylating), EC 1.14.13.127
   Dihydro-3-coumaric acid + NADH + O2 + H+ => 2,3-Dihydroxyphenylpropanoate + H2O + NAD  (cytosol)
   Genes: bgf:BC1003_2623 or bba:Bd1456

13. (2E)-3-(3-Hydroxyphenyl)Prop-2-Enoate,Nadh:Oxygen Oxidoreductase (2-Hydroxylating), EC 1.14.13.127
   3-Coumaric acid + NADH + O2 + H+ => 2,3-dihydroxicinnamic acid + H2O + NAD  (cytosol)
   Genes: bgf:BC1003_2623 or bba:Bd1456

14. 2,3-Dehydroadipyl-Coa Hydratase, EC 4.2.1.17
   (3S)-3-Hydroxyadipyl-CoA <=> 5-Carboxy-2-pentenoyl-CoA + H2O  (cytosol)
   Genes: lsh:CAB17_08795 or lsh:CAB17_13055 or dex:HWD60_13890

15. trans-Cinnamate,NADH:oxygen oxidoreductase (2,3-hydroxylating), EC 1.14.12.19
   NADH + O2 + H+ + (E)-Cinnamate => cis-3-(3-Carboxyethenyl)-3,5-cyclohexadiene-1,2-diol + NAD  (cytosol)
   Genes: mik:FOE78_17695

16. Caffeoyl-CoA O-methyltransferase, EC 2.1.1.104
   Caffeoyl-CoA + S-Adenosyl-L-methionine <=> Feruloyl-CoA + S-Adenosyl-homocysteine + H+  (cytosol)
   Genes: npu:Npun_R3683

Genes: cck:Ccar_03860, lsh:CAB17_07245, dba:Dbac_1405, hau:Haur_0374, eah:FA04_09495, dwd:DSCW_47150, vei:Veis_0353, lsh:CAB17_13775, lsh:CAB17_13755, lsh:CAB17_12500, lsh:CAB17_05915, lsh:CAB17_02830, lsh:CAB17_13055, lsh:CAB17_10915, lsh:CAB17_03560, lsh:CAB17_10800, mdv:C5Q96_00430, lsh:CAB17_11000, bgf:BC1003_2623, bba:Bd1456, lsh:CAB17_16930, lsh:CAB17_08795, dex:HWD60_13890, pof:GS400_12190, mik:FOE78_17695, npu:Npun_R3683, lsh:CAB17_18830